phaeogem Laminaria digitata MALE: mitochondrial NADPH production (yeast)
Organism: Laminaria digitata
5 reactions and 121 genes.

- an aldehyde + NADP+ + H2O → a carboxylate + NADPH + 2 H+ in the cytosol. aldehyde dehydrogenase [NAD(P)+], encoded by (L_digitata_M_contig15471_1_1) or (L_digitata_M_contig47513_1_1 and L_digitata_M_contig30728_1_1) or (L_digitata_M_contig47513_1_1 and L_digitata_M_contig71150_1_1 and L_digitata_M_contig30728_1_1 and L_digitata_M_contig108068_1_1 and L_digitata_M_contig12780_4_1 and L_digitata_M_contig15471_1_1 and L_digitata_M_contig49919_2_1 and L_digitata_M_contig69828_1_1 and L_digitata_M_contig137642_1_1).
- an aldehyde + NAD+ + H2O → a carboxylate + NADH + 2 H+ in the cytosol. CoA-independent aldehyde dehydrogenase, encoded by (L_digitata_M_contig30592_1_1) or (L_digitata_M_contig2216_3_2) or (L_digitata_M_contig2259_1_1) or (L_digitata_M_contig3632_2_2) or (L_digitata_M_contig47513_1_1 and L_digitata_M_contig71150_1_1 and L_digitata_M_contig30728_1_1 and L_digitata_M_contig108068_1_1 and L_digitata_M_contig12780_4_1 and L_digitata_M_contig15471_1_1 and L_digitata_M_contig49919_2_1 and L_digitata_M_contig69828_1_1 and L_digitata_M_contig137642_1_1) or (L_digitata_M_contig59927_1_1) or (L_digitata_M_contig77276_1_1 and L_digitata_M_contig2259_1_1) or (L_digitata_M_contig59927_1_1 and L_digitata_M_contig11010_1_1) or (L_digitata_M_contig97917_1_1 and L_digitata_M_contig153078_1_1) or (L_digitata_M_contig4707_1_1 and L_digitata_M_contig7191_3_1 and L_digitata_M_contig140318_1_1 and L_digitata_M_contig62412_1_1 and L_digitata_M_contig73812_1_1 and L_digitata_M_contig71370_1_1 and L_digitata_M_contig141427_1_1 and L_digitata_M_contig126027_1_1 and L_digitata_M_contig4707_2_1) or (L_digitata_M_contig15471_1_1) or (L_digitata_M_contig106527_1_1) or (L_digitata_M_contig118728_1_1) or (L_digitata_M_contig77276_1_1 and L_digitata_M_contig2259_1_1 and L_digitata_M_contig76394_1_1) or (L_digitata_M_contig74908_2_1) or (L_digitata_M_contig90547_1_1) or (L_digitata_M_contig121630_1_1) or (L_digitata_M_contig19247_1_1 and L_digitata_M_contig46887_1_1 and L_digitata_M_contig27983_1_1 and L_digitata_M_contig94166_1_1 and L_digitata_M_contig20326_1_1) or (L_digitata_M_contig61574_1_1) or (L_digitata_M_contig4300_3_1) or (L_digitata_M_contig56407_1_2) or (L_digitata_M_contig21192_3_1 and L_digitata_M_contig5386_5_1 and L_digitata_M_contig5386_1_1 and L_digitata_M_contig48814_1_1) or (L_digitata_M_contig21192_3_1) or (L_digitata_M_contig97917_1_1 and L_digitata_M_contig47513_1_1 and L_digitata_M_contig71150_1_1 and L_digitata_M_contig153078_1_1 and L_digitata_M_contig30728_1_1 and L_digitata_M_contig108068_1_1 and L_digitata_M_contig12780_4_1 and L_digitata_M_contig15471_1_1 and L_digitata_M_contig49919_2_1 and L_digitata_M_contig69828_1_1 and L_digitata_M_contig137642_1_1 and L_digitata_M_contig64565_1_1) or (L_digitata_M_contig77276_1_1) or (L_digitata_M_contig47513_1_1 and L_digitata_M_contig30728_1_1) or (L_digitata_M_contig109075_1_1) or (L_digitata_M_contig11010_3_1) or (L_digitata_M_contig76394_1_1) or (L_digitata_M_contig154616_1_1 and L_digitata_M_contig52583_1_1) or (L_digitata_M_contig83377_1_1 and L_digitata_M_contig93797_1_1 and L_digitata_M_contig101008_1_1) or (L_digitata_M_contig154616_1_1) or (L_digitata_M_contig77276_1_1 and L_digitata_M_contig2259_1_1 and L_digitata_M_contig76394_1_1 and L_digitata_M_contig90547_1_1) or (L_digitata_M_contig64112_1_1) or (L_digitata_M_contig117290_1_1) or (L_digitata_M_contig60141_1_1) or (L_digitata_M_contig98217_1_1) or (L_digitata_M_contig113303_1_1) or (L_digitata_M_contig63915_1_1) or (L_digitata_M_contig114368_1_1) or (L_digitata_M_contig141476_1_1) or (L_digitata_M_contig43815_3_1).
- NAD+ + ATP → H+ + NADP+ + ADP in the cytosol. ATP:NAD+ 2'-phosphotransferase, encoded by (L_digitata_M_contig4401_1_3) or (L_digitata_M_contig7095_2_2) or (L_digitata_M_contig31509_1_1) or (L_digitata_M_contig10134_1_1) or (L_digitata_M_contig3699_1_1) or (L_digitata_M_contig12293_1_1) or (L_digitata_M_contig144030_1_1 and L_digitata_M_contig71338_2_1) or (L_digitata_M_contig52100_1_1) or (L_digitata_M_contig31509_1_1 and L_digitata_M_contig4401_1_3) or (L_digitata_M_contig378_4_1) or (L_digitata_M_contig113803_2_1) or (L_digitata_M_contig130743_1_1) or (L_digitata_M_contig110940_1_1).
- NADH + ATP → H+ + NADPH + ADP in the cytosol. NADH kinase, encoded by (L_digitata_M_contig52100_1_1) or (L_digitata_M_contig31509_1_1).
- a ubiquinone + NADH + H+ → a ubiquinol + NAD+ in the cytosol. NADH dehydrogenase (ubiquinone), encoded by (L_digitata_M_contig3404_5_1) or (L_digitata_M_contig5694_2_1) or (L_digitata_M_contig96134_2_1 and L_digitata_M_contig127662_1_1 and L_digitata_M_contig139375_1_1) or (L_digitata_M_contig6393_1_1) or (L_digitata_M_contig74095_1_1) or (L_digitata_M_contig11243_1_1) or (L_digitata_M_contig128639_1_1) or (L_digitata_M_contig1854_3_1 and L_digitata_M_contig1854_2_1 and L_digitata_M_contig148814_1_1) or (L_digitata_M_contig11488_2_1) or (L_digitata_M_contig4651_2_1) or (L_digitata_M_contig1330_6_1) or (L_digitata_M_contig155718_1_1) or (L_digitata_M_contig1129_2_1) or (L_digitata_M_contig166_1_1) or (L_digitata_M_contig71119_2_1) or (L_digitata_M_contig137363_1_1) or (L_digitata_M_contig154395_1_1 and L_digitata_M_contig112190_1_1) or (L_digitata_M_contig57361_2_1 and L_digitata_M_contig142435_1_1) or (L_digitata_M_contig928_10_1) or (L_digitata_M_contig7726_2_1) or (L_digitata_M_contig375_1_1) or (L_digitata_M_contig117285_2_1 and L_digitata_M_contig100921_2_1) or (L_digitata_M_contig375_6_1) or (L_digitata_M_contig74311_1_1) or (L_digitata_M_contig108825_2_1) or (L_digitata_M_contig46611_3_1 and L_digitata_M_contig71565_2_1) or (L_digitata_M_contig154395_1_1) or (L_digitata_M_contig150728_1_1) or (L_digitata_M_contig149883_1_1 and L_digitata_M_contig93613_1_1 and L_digitata_M_contig123318_1_1 and L_digitata_M_contig71565_3_1) or (L_digitata_M_contig17139_1_1 and L_digitata_M_contig90576_1_1) or (L_digitata_M_contig110353_2_1) or (L_digitata_M_contig128334_1_1 and L_digitata_M_contig7726_2_1 and L_digitata_M_contig124555_1_1) or (L_digitata_M_contig109623_1_1) or (L_digitata_M_contig147179_1_1).

Genes: L_digitata_M_contig15471_1_1, L_digitata_M_contig47513_1_1, L_digitata_M_contig30728_1_1, L_digitata_M_contig71150_1_1, L_digitata_M_contig108068_1_1, L_digitata_M_contig12780_4_1, L_digitata_M_contig49919_2_1, L_digitata_M_contig69828_1_1, L_digitata_M_contig137642_1_1, L_digitata_M_contig30592_1_1, L_digitata_M_contig2216_3_2, L_digitata_M_contig2259_1_1, L_digitata_M_contig3632_2_2, L_digitata_M_contig59927_1_1, L_digitata_M_contig77276_1_1, L_digitata_M_contig11010_1_1, L_digitata_M_contig97917_1_1, L_digitata_M_contig153078_1_1, L_digitata_M_contig4707_1_1, L_digitata_M_contig7191_3_1, L_digitata_M_contig140318_1_1, L_digitata_M_contig62412_1_1, L_digitata_M_contig73812_1_1, L_digitata_M_contig71370_1_1, L_digitata_M_contig141427_1_1, L_digitata_M_contig126027_1_1, L_digitata_M_contig4707_2_1, L_digitata_M_contig106527_1_1, L_digitata_M_contig118728_1_1, L_digitata_M_contig76394_1_1, L_digitata_M_contig74908_2_1, L_digitata_M_contig90547_1_1, L_digitata_M_contig121630_1_1, L_digitata_M_contig19247_1_1, L_digitata_M_contig46887_1_1, L_digitata_M_contig27983_1_1, L_digitata_M_contig94166_1_1, L_digitata_M_contig20326_1_1, L_digitata_M_contig61574_1_1, L_digitata_M_contig4300_3_1, L_digitata_M_contig56407_1_2, L_digitata_M_contig21192_3_1, L_digitata_M_contig5386_5_1, L_digitata_M_contig5386_1_1, L_digitata_M_contig48814_1_1, L_digitata_M_contig64565_1_1, L_digitata_M_contig109075_1_1, L_digitata_M_contig11010_3_1, L_digitata_M_contig154616_1_1, L_digitata_M_contig52583_1_1, L_digitata_M_contig83377_1_1, L_digitata_M_contig93797_1_1, L_digitata_M_contig101008_1_1, L_digitata_M_contig64112_1_1, L_digitata_M_contig117290_1_1, L_digitata_M_contig60141_1_1, L_digitata_M_contig98217_1_1, L_digitata_M_contig113303_1_1, L_digitata_M_contig63915_1_1, L_digitata_M_contig114368_1_1, L_digitata_M_contig141476_1_1, L_digitata_M_contig43815_3_1, L_digitata_M_contig4401_1_3, L_digitata_M_contig7095_2_2, L_digitata_M_contig31509_1_1, L_digitata_M_contig10134_1_1, L_digitata_M_contig3699_1_1, L_digitata_M_contig12293_1_1, L_digitata_M_contig144030_1_1, L_digitata_M_contig71338_2_1, L_digitata_M_contig52100_1_1, L_digitata_M_contig378_4_1, L_digitata_M_contig113803_2_1, L_digitata_M_contig130743_1_1, L_digitata_M_contig110940_1_1, L_digitata_M_contig3404_5_1, L_digitata_M_contig5694_2_1, L_digitata_M_contig96134_2_1, L_digitata_M_contig127662_1_1, L_digitata_M_contig139375_1_1, L_digitata_M_contig6393_1_1, L_digitata_M_contig74095_1_1, L_digitata_M_contig11243_1_1, L_digitata_M_contig128639_1_1, L_digitata_M_contig1854_3_1, L_digitata_M_contig1854_2_1, L_digitata_M_contig148814_1_1, L_digitata_M_contig11488_2_1, L_digitata_M_contig4651_2_1, L_digitata_M_contig1330_6_1, L_digitata_M_contig155718_1_1, L_digitata_M_contig1129_2_1, L_digitata_M_contig166_1_1, L_digitata_M_contig71119_2_1, L_digitata_M_contig137363_1_1, L_digitata_M_contig154395_1_1, L_digitata_M_contig112190_1_1, L_digitata_M_contig57361_2_1, L_digitata_M_contig142435_1_1, L_digitata_M_contig928_10_1, L_digitata_M_contig7726_2_1, L_digitata_M_contig375_1_1, L_digitata_M_contig117285_2_1, L_digitata_M_contig100921_2_1, L_digitata_M_contig375_6_1, L_digitata_M_contig74311_1_1, L_digitata_M_contig108825_2_1, L_digitata_M_contig46611_3_1, L_digitata_M_contig71565_2_1, L_digitata_M_contig150728_1_1, L_digitata_M_contig149883_1_1, L_digitata_M_contig93613_1_1, L_digitata_M_contig123318_1_1, L_digitata_M_contig71565_3_1, L_digitata_M_contig17139_1_1, L_digitata_M_contig90576_1_1, L_digitata_M_contig110353_2_1, L_digitata_M_contig128334_1_1, L_digitata_M_contig124555_1_1, L_digitata_M_contig109623_1_1, L_digitata_M_contig147179_1_1